# TOR2A
Organism: Canis lupus familiaris

Receptors in cell-cell communication lists:
1. ATP5F1B (ATP synthase F(1) complex catalytic subunit beta, mitochondrial): listed by ConnectomeDB2025; inferred from the human pair; PMID 30552345